A KEGG organism pathway
Organism: Molossus molossus (Pallas's mastiff bat) (Eukaryotes > Animals > Mammals > Chiroptera)
The steps and any description are KEGG's general ones. This genome's genes are matched to them by orthology.

Genes
118617249: carbonyl reductase [NADPH] 1 isoform X1 [K00079; EC 1.1.1.184, 1.1.1.189, 1.1.1.197]
118622555: arylamine N-acetyltransferase 1 isoform X1 [K00622; EC 2.3.1.5]
118625067: UDP-glucuronosyltransferase 1A7-like [K00699; EC 2.4.1.17]
118625158: UDP-glucuronosyltransferase 2A1-like [K00699; EC 2.4.1.17]
118625301: UDP-glucuronosyltransferase 1A1-like isoform X1 [K00699; EC 2.4.1.17]
118625531: UDP-glucuronosyltransferase 1A7-like [K00699; EC 2.4.1.17]
118628744: UDP-glucuronosyltransferase 2A3-like [K00699; EC 2.4.1.17]
118628755: UDP-glucuronosyltransferase 2B31-like isoform X1 [K00699; EC 2.4.1.17]
118628783: UDP-glucuronosyltransferase 2B31-like isoform X1 [K00699; EC 2.4.1.17]
118633032: UDP-glucuronosyltransferase 2A2-like isoform X1 [K00699; EC 2.4.1.17]
MGST2 (118616000): microsomal glutathione S-transferase 2 [K00799; EC 2.5.1.18]
118617766: glutathione S-transferase A1-like [K00799; EC 2.5.1.18]
118621066: glutathione S-transferase A4-like isoform X1 [K00799; EC 2.5.1.18]
118621176: LOW QUALITY PROTEIN: glutathione S-transferase A1-like [K00799; EC 2.5.1.18]
118621227: LOW QUALITY PROTEIN: glutathione S-transferase A1-like [K00799; EC 2.5.1.18]
118621411: glutathione S-transferase A2-like [K00799; EC 2.5.1.18]
118621930: glutathione S-transferase A4 [K00799; EC 2.5.1.18]
MGST1 (118624026): microsomal glutathione S-transferase 1 [K00799; EC 2.5.1.18]
GSTO1 (118632213): glutathione S-transferase omega-1 [K00799; EC 2.5.1.18]
GSTO2 (118632464): glutathione S-transferase omega-2 isoform X1 [K00799; EC 2.5.1.18]
118637232: glutathione S-transferase Mu 1-like [K00799; EC 2.5.1.18]
GSTM4 (118637233): glutathione S-transferase Mu 4 [K00799; EC 2.5.1.18]
GSTM3 (118637243): glutathione S-transferase Mu 3 [K00799; EC 2.5.1.18]
MGST3 (118637302): microsomal glutathione S-transferase 3 [K00799; EC 2.5.1.18]
118639987: glutathione S-transferase theta-3-like [K00799; EC 2.5.1.18]
118640180: glutathione S-transferase theta-2B-like [K00799; EC 2.5.1.18]
118640181: glutathione S-transferase theta-4-like [K00799; EC 2.5.1.18]
118640182: glutathione S-transferase theta-1 isoform X1 [K00799; EC 2.5.1.18]
118642322: sulfotransferase 1A1 [K01014; EC 2.8.2.1]
EPHX1 (118640564): epoxide hydrolase 1 [K01253; EC 3.3.2.9]
HPGDS (118643101): hematopoietic prostaglandin D synthase [K04097; EC 5.3.99.2, 2.5.1.18]
118643668: cytochrome P450 1A1 [K07408; EC 1.14.14.1]
118637248: LOW QUALITY PROTEIN: cytochrome P450 1A2-like [K07409; EC 1.14.14.1]
118631254: cytochrome P450 1B1 [K07410; EC 1.14.14.1]
118632032: cytochrome P450 2C21-like isoform X1 [K07413; EC 1.14.14.1]
118632707: cytochrome P450 2C23-like [K07413; EC 1.14.14.1]
118632687: LOW QUALITY PROTEIN: cytochrome P450 2E1 [K07415; EC 1.14.14.-]
118641936: cytochrome P450 3A12-like isoform X1 [K07424; EC 1.14.14.1]
118642420: cytochrome P450 3A12-like isoform X1 [K07424; EC 1.14.14.1]
PTGS2 (118637857): prostaglandin G/H synthase 2 [K11987; EC 1.14.99.1]
GSTK1 (118620436): glutathione S-transferase kappa 1 isoform X1 [K13299; EC 2.5.1.18]
HSD11B1 (118637041): corticosteroid 11-beta-dehydrogenase isozyme 1 [K15680; EC 1.1.1.146]
HSD11B1L (118644010): LOW QUALITY PROTEIN: hydroxysteroid 11-beta-dehydrogenase 1-like protein [K15680; EC 1.1.1.146]
118632033: cytochrome P450 2C6-like isoform X1 [K17720; EC 1.14.14.1]
GSTP1 (118628907): glutathione S-transferase P isoform X1 [K23790; EC 2.5.1.18]
118628908: glutathione S-transferase P [K23790; EC 2.5.1.18]

This pathway is Chemical carcinogenesis - DNA adducts - Molossus molossus (Pallas's mastiff bat).
KEGG pathway mmf05204
Class: Human Diseases > Cancer: overview
